Organism: Columba livia. Proteins placed by automatic annotation (unreviewed entries).

Sub-pathway: isocitrate from oxaloacetate
Step 2 of 2: aconitate hydratase (EC 4.2.1.3). Genes: ACO2 (A306_00004883, A0A2I0MJW2)
  citrate = D-threo-isocitrate [RHEA:10336]

Sub-pathway: succinate from succinyl-CoA (ligase route)
Step 1 of 1: succinate--CoA ligase (ADP-forming) (EC 6.2.1.5). Genes: SUCLA2 (A306_00003218, A0A2I0MSV8)
  succinate + ATP + CoA = succinyl-CoA + ADP + phosphate [RHEA:17661]
Step 1 of 1: succinate--CoA ligase (ADP-forming) (EC 6.2.1.5); succinate--CoA ligase (GDP-forming) (EC 6.2.1.4). Genes: SUCLG1 (A306_00003314, A0A2I0MN30)
  succinate + ATP + CoA = succinyl-CoA + ADP + phosphate [RHEA:17661]
  GTP + succinate + CoA = succinyl-CoA + GDP + phosphate [RHEA:22120]
Step 1 of 1: succinate--CoA ligase (GDP-forming) (EC 6.2.1.4). Genes: SUCLG2 (A306_00009038, A0A2I0M9M5)
  GTP + succinate + CoA = succinyl-CoA + GDP + phosphate [RHEA:22120]

Sub-pathway: fumarate from succinate (eukaryal route)
Step 1 of 1: succinate dehydrogenase (EC 1.3.5.1). Genes: SDHB (A306_00006219, A0A2I0M368)
  a quinone + succinate = fumarate + a quinol [RHEA:40523]
  (R)-malate + a quinone = enol-oxaloacetate + a quinol [RHEA:79827]
  (S)-malate + a quinone = enol-oxaloacetate + a quinol [RHEA:79831]
Step 1 of 1: succinate dehydrogenase (EC 1.3.5.1). Genes: SDHA (A306_00001697, A0A2I0MWU9)
  a quinone + succinate = fumarate + a quinol [RHEA:40523]
  (S)-malate + a quinone = enol-oxaloacetate + a quinol [RHEA:79831]
  (R)-malate + a quinone = enol-oxaloacetate + a quinol [RHEA:79827]
  a ubiquinone + succinate = a ubiquinol + fumarate [RHEA:13713]

Sub-pathway: (S)-malate from fumarate
Step 1 of 1: fumarate hydratase (EC 4.2.1.2). Genes: FH (A306_00001698, A0A2I0MWW1)
  (S)-malate = fumarate + H2O [RHEA:12460]

Pathway: tricarboxylic acid cycle (carbohydrate metabolism) in Columba livia.
